Organism: Neiella litorisoli. Proteins placed by automatic annotation (unreviewed entries).

Sub-pathway: heme O from protoheme
Step 1 of 1: heme o synthase (EC 2.5.1.141). Genes: cyoE (IC617_16995, A0A8J6UJT9)
  heme b + (2E,6E)-farnesyl diphosphate + H2O = Fe(II)-heme o + diphosphate [RHEA:28070]

Pathway: heme O biosynthesis (porphyrin-containing compound metabolism) in Neiella litorisoli.
